EMBL GEMs Planifilum fulgidum DSM 44945: Threonine and Lysine Metabolism
Organism: Planifilum fulgidum DSM 44945
14 reactions and 17 genes.
The model file names no subsystems; reactions are grouped by the subsystem or pathway that their identifiers have in BiGG, VMH, KEGG or MetaCyc, so a group may be only a fragment of its pathway.

reaction | equation | compartment | EC | gene rule | PMID
Aspartate kinase | L-Aspartate + ATP <=> 4-Phospho-L-aspartate + ADP | cytosol | 2.7.2.4 | WP_092036850.1 or WP_092040782.1 | -
Aspartate-semialdehyde dehydrogenase | L-Aspartate 4-semialdehyde + NADP+ + Phosphate <=> 4-Phospho-L-aspartate + H+ + NADPH | cytosol | 1.2.1.11 | WP_092040785.1 | -
L-allo-threonine dehydrogenase | L-Allo-threonine + NADP+ <=> L-2-Amino-3-oxobutanoate + H+ + NADPH | cytosol | 1.1.1.381 | WP_092036454.1 | -
Homoserine dehydrogenase (NADPH) | L-Homoserine + NADP+ <=> L-Aspartate 4-semialdehyde + H+ + NADPH | cytosol | 1.1.1.3 | WP_092036555.1 | -
Dihydrodipicolinate synthase | L-Aspartate 4-semialdehyde + Pyruvate => 2,3-Dihydrodipicolinate + H+ + 2 H2O | cytosol | - | WP_092040779.1 or WP_092041439.1 | -
Dihydrodipicolinate reductase (NADPH) | 2,3-Dihydrodipicolinate + H+ + NADPH => NADP+ + 2,3,4,5-Tetrahydrodipicolinate | cytosol | 1.3.1.26 | WP_092035964.1 | -
Tetrahydrodipicolinate succinylase | H2O + Succinyl-CoA + 2,3,4,5-Tetrahydrodipicolinate => CoA + N-Succinyl-2-L-amino-6-oxoheptanedioate | cytosol | 2.3.1.117 | WP_092040241.1 | -
Succinyldiaminopimelate transaminase | 2-Oxoglutarate + N-Succinyl-LL-2,6-diaminoheptanedioate <=> L-Glutamate + N-Succinyl-2-L-amino-6-oxoheptanedioate | cytosol | 2.6.1.17 | WP_092035680.1 | -
Homoserine kinase | ATP + L-Homoserine => ADP + H+ + O-Phospho-L-homoserine | cytosol | 2.7.1.39 | WP_092037122.1 | -
Threonine synthase | H2O + O-Phospho-L-homoserine => Phosphate + L-Threonine | cytosol | 4.2.3.1 | WP_092037120.1 | -
Succinyl-diaminopimelate desuccinylase | H2O + N-Succinyl-LL-2,6-diaminoheptanedioate => LL-2,6-Diaminoheptanedioate + Succinate | cytosol | 3.5.1.18 | WP_092035871.1 or WP_092036687.1 | -
Diaminopimelate epimerase | LL-2,6-Diaminoheptanedioate <=> Meso-2,6-Diaminoheptanedioate | cytosol | 5.1.1.7 | WP_092039909.1 | -
Diaminopimelate decarboxylase | Meso-2,6-Diaminoheptanedioate + H+ => CO2 + L-Lysine | cytosol | 4.1.1.20 | WP_092035998.1 | -
Lysine decarboxylase | H+ + L-Lysine => 1,5-Diaminopentane + CO2 | cytosol | 4.1.1.18 | WP_092039034.1 | -